Organism: Paeniglutamicibacter gangotriensis Lz1y. Proteins placed by automatic annotation (unreviewed entries).

Sub-pathway: N-formimidoyl-L-glutamate from L-histidine
Step 1 of 3: histidine ammonia-lyase (EC 4.3.1.3). Genes: hutH (ADIAG_01283, M7MWH7)
  L-histidine = trans-urocanate + NH4(+) [RHEA:21232]
Step 2 of 3: urocanate hydratase (EC 4.2.1.49). Genes: hutU (ADIAG_01281, M7NL96)
  4-imidazolone-5-propanoate = trans-urocanate + H2O [RHEA:13101]
Step 3 of 3: imidazolonepropionase (EC 3.5.2.7). Genes: hutI (ADIAG_01277, M7NBX3)
  4-imidazolone-5-propanoate + H2O = N-formimidoyl-L-glutamate [RHEA:23660]

Pathway: L-histidine degradation into L-glutamate (amino-acid degradation) in Paeniglutamicibacter gangotriensis Lz1y.
